Methylamine degradation in Saccharothrix espanaensis DSM 44229

Class: One-carbon metabolism. Proteins placed by automatic annotation (unreviewed entries).

Other members. Genes: BN6_10530 (K0JRG2)
